A KEGG organism pathway
Organism: Streptomyces globosus (Prokaryotes > Bacteria > Actinomycetota > Streptomyces)
Genes are placed on KEGG's reference pathway by orthology. The organism may not use every step.

[Interactions and regulation (reference wiring, genes placed by orthology)]
  C0216_05725 [MMAB] activates Cob(II)alamin by binding.
  Cobamide coenzyme activates C0216_08340 [MUT]/C0216_08345 [MUT].
  Cobamide coenzyme binds C0216_05805 [MMAA]/C0216_08335 [MMAA].
  C0216_05805 [MMAA]/C0216_08335 [MMAA] binds C0216_08340 [MUT]/C0216_08345 [MUT].

[Genes]
  C0216_05725: cob(I)yrinic acid a,c-diamide adenosyltransferase [K00798; EC 2.5.1.17]
  C0216_05805: methylmalonyl Co-A mutase-associated GTPase MeaB [K07588; EC 3.6.5.-]
  C0216_08335: methylmalonyl Co-A mutase-associated GTPase MeaB [K07588; EC 3.6.5.-]
  C0216_08340: methylmalonyl-CoA mutase [K01847; EC 5.4.99.2]
  C0216_08345: methylmalonyl-CoA mutase [K01847; EC 5.4.99.2]
  metH (C0216_21690): methionine synthase [K00548; EC 2.1.1.13]

Name of this pathway: Cobalamin transport and metabolism - Streptomyces globosus
KEGG pathway sgz04980
Class: Organismal Systems > Digestive system
